# Igkv5-37
Organism: Mus musculus (translated from human by orthology)
Evidence: text mining, prediction, high-throughput screens or automatic expansion of pathway diagrams; not curated as such by hand
Identifier: A0A140T8N4

Text-mined or predicted regulation:
- Nfe2l2 (Nuclear factor erythroid 2-related factor 2) induces transcription of Igkv5-37 [ExTRI; PMID 16243960]
- Transcription factors without a cited paper, each regulates transcription of Igkv5-37: Ctcf [PAZAR, DoRothEA confidence D]